Chlorella Ohadii GEM (fayazsoleymani/c_ohadii_GEM): starch synthesis
Organism: Chlorella ohadii
5 reactions and 4 genes.
The model file names no subsystems; reactions are grouped by the subsystem or pathway that their identifiers have in BiGG, VMH, KEGG or MetaCyc, so a group may be only a fragment of its pathway.

- ADP-alpha-D-glucose + H2O -> Amylose, X+1 glucose units + H+ + ADP in the chloroplast. starch synthase, no gene assigned.
- ADP-alpha-D-glucose + Amylose, X+1 glucose units -> Amylose, X+2 glucose units + H+ + ADP in the chloroplast. starch synthase, no gene assigned.
- Amylose, X+2 glucose units -> Starch in the chloroplast. amylose isomerase (EC 2.4.1.18), encoded by KAI7838933.1 and KAI7838934.1 and KAI7843062.1 and KAI7843063.1. KEGG R02110.
- H2O + ADP-alpha-D-glucose -> H+ + ADP + Amylose, X+1 glucose units in the cytoplasm. starch synthase_cytoplasm, no gene assigned.
- ADP-alpha-D-glucose + Amylose, X+1 glucose units -> H+ + ADP + Amylose, X+2 glucose units in the cytoplasm. starch synthase_cytoplasm, no gene assigned.

Genes: KAI7838933.1, KAI7838934.1, KAI7843062.1, KAI7843063.1